Organism: Alteromonas genovensis. Proteins placed by automatic annotation (unreviewed entries).

Other members. Genes: lspA (GTQ48_02470, A0A6N9TAR8)

Pathway: lipoprotein biosynthesis (signal peptide cleavage) (protein modification) in Alteromonas genovensis.
